# TUB
Organism: Gallus gallus

Receptors in cell-cell communication lists:
1. MERTK: listed by ConnectomeDB2025; inferred from the human pair; PMID 20978472